Organism: Homo sapiens

Components:
- GNS (N-acetylglucosamine-6-sulfatase, UniProt P15586)
- ENGASE (Cytosolic endo-beta-N-acetylglucosaminidase, UniProt Q8NFI3)
- FBXO3 (F-box only protein 3, UniProt Q9UK99)

hu.MAP: huMAP3_00202.1
Evidence: machine learning method evidence used in automatic assertion (ECO:0008004)

Complex: Predicted complex ENGASE-FBXO3-GNS
Complex Portal accession: CPX-16821